beta-Lactam resistance - Stereum hirsutum
KEGG pathway shs01501
Organism: Stereum hirsutum (Eukaryotes > Fungi > Basidiomycetes > Agaricomycetes)
Projected from a reference pathway through KEGG orthologs, so not all of it need apply to this organism.
Class: Human Diseases > Drug resistance: antimicrobial

Genes
  STEHIDRAFT_162964: glycoside hydrolase [K01207; EC 3.2.1.52]
